Organism: Streptomyces dangxiongensis. Proteins placed by automatic annotation (unreviewed entries).

Member: valine dehydrogenase (NAD(+)) (EC 1.4.1.23). Genes: D9753_18580 (A0A3G2JG14)
  L-valine + NAD(+) + H2O = 3-methyl-2-oxobutanoate + NH4(+) + NADH + H(+) [RHEA:30763]

Pathway: L-valine degradation (amino-acid degradation) in Streptomyces dangxiongensis.
